EMBL GEMs Marinithermus hydrothermalis DSM 14884: Inorganic Ion Transport and Metabolism
Organism: Marinithermus hydrothermalis DSM 14884
36 reactions and 21 genes.
The model file names no subsystems; reactions are grouped by the subsystem or pathway that their identifiers have in BiGG, VMH, KEGG or MetaCyc, so a group may be only a fragment of its pathway.

1. Calcium / sodium antiporter (1:1)
   Calcium [cytosol] + Sodium [periplasm] <=> Sodium [cytosol] + Calcium [periplasm]
   Genes: WP_013702988.1

2. Chloride transport out via proton antiport (2:1) (periplasm)
   H+ [cytosol] + 2 Chloride [periplasm] => 2 Chloride [cytosol] + H+ [periplasm]
   Genes: WP_013703959.1 or WP_052297159.1

3. Fe-enterobactin transport via ABC system (periplasm), EC 3.6.3.34
   ATP [cytosol] + H2O [cytosol] + Fe-enterobactin [periplasm] => ADP [cytosol] + Fe-enterobactin [cytosol] + H+ [cytosol] + Phosphate [cytosol]

4. Fe-enterobactin reduction (Fe(III)-unloading)
   2 Fe-enterobactin + Reduced FMN => 2 Enterochelin + 2 Fe2+ + FMN + 2 H+  (cytosol)

5. Iron (Fe+2) transport out via proton antiport (periplasm)
   Fe2+ [cytosol] + H+ [periplasm] => H+ [cytosol] + Fe2+ [periplasm]
   Genes: WP_083804421.1

6. Iron (II) transport via ABC system (periplasm)
   ATP [cytosol] + H2O [cytosol] + Fe2+ [periplasm] => ADP [cytosol] + Fe2+ [cytosol] + H+ [cytosol] + Phosphate [cytosol]
   Genes: WP_013703081.1 or WP_013704868.1

7. Iron (II) transport in via proton symport (periplasm)
   Fe2+ [periplasm] + H+ [periplasm] => Fe2+ [cytosol] + H+ [cytosol]
   Genes: WP_041657784.1

8. Iron (+2) transport in via permease (no H+)
   Fe2+ [periplasm] => Fe2+ [cytosol]
   Genes: WP_013704193.1

9. Enterochelin transport (secretion periplasm)
   Enterochelin [periplasm] + H+ [periplasm] => H+ [cytosol] + Enterochelin [extracellular space]

10. Hydrogen sulfide oxidation
   Hydrogen sulfide + 2 O2 => 2 H+ + Sulfate  (cytosol)

11. Mercury (Hg+2) ABC transporter (periplasm)
   ATP [cytosol] + H2O [cytosol] + Hg2+ [cytosol] => ADP [cytosol] + H+ [cytosol] + Phosphate [cytosol] + Hg2+ [periplasm]
   Genes: WP_013703210.1

12. Mercury (Hg+2) transport out via proton antiport (periplasm)
   Hg2+ [cytosol] + H+ [periplasm] => H+ [cytosol] + Hg2+ [periplasm]
   Genes: WP_083804421.1

13. Magnesium (Mg+2) transport in/out via proton antiport (periplasm)
   2 H+ [cytosol] + Magnesium [periplasm] <=> Magnesium [cytosol] + 2 H+ [periplasm]

14. Magnesium (Mg+2) ABC transporter (ubtake, periplasm), EC 3.6.3.2
   ATP [cytosol] + H2O [cytosol] + Magnesium [periplasm] => ADP [cytosol] + H+ [cytosol] + Magnesium [cytosol] + Phosphate [cytosol]
   Genes: WP_013704306.1

15. Molybdate transport via ABC system (periplasm), EC 3.6.3.29
   ATP [cytosol] + H2O [cytosol] + Molybdate [periplasm] => ADP [cytosol] + H+ [cytosol] + Molybdate [cytosol] + Phosphate [cytosol]
   Genes: WP_013703875.1 and WP_013703877.1

16. Sodium transport out via proton antiport (cytoplasm to periplasm)
   Sodium [cytosol] + H+ [periplasm] => H+ [cytosol] + Sodium [periplasm]
   Genes: WP_013703087.1 or WP_013703337.1 or WP_013704905.1

17. Ammonia reversible transport (periplasm)
   Ammonium [periplasm] <=> Ammonium [cytosol]
   Genes: none (spontaneous)

18. Cadmium (Cd+2) ABC transporter (periplasm), EC 3.6.3.46
   ATP [cytosol] + Cadmium [cytosol] + H2O [cytosol] => ADP [cytosol] + H+ [cytosol] + Phosphate [cytosol] + Cadmium [periplasm]
   Genes: WP_013703210.1

19. Cadmium (+2) transport in via permease (no H+)
   Cadmium [periplasm] => Cadmium [cytosol]
   Genes: WP_013704193.1

20. Cadmium (Cd+2) transport out via proton antiport (periplasm)
   Cadmium [cytosol] + H+ [periplasm] => H+ [cytosol] + Cadmium [periplasm]
   Genes: WP_083804421.1

21. Cobalt (Co+2) ABC transporter (periplasm)
   ATP [cytosol] + Co2+ [cytosol] + H2O [cytosol] => ADP [cytosol] + H+ [cytosol] + Phosphate [cytosol] + Co2+ [periplasm]
   Genes: WP_013703210.1

22. Cobalt transport in via permease (no H+)
   Co2+ [periplasm] => Co2+ [cytosol]
   Genes: WP_013704193.1

23. Cobalt (Co+2) transport out via proton antiport (periplasm)
   Co2+ [cytosol] + H+ [periplasm] => H+ [cytosol] + Co2+ [periplasm]
   Genes: WP_083804421.1

24. Copper (Cu+2) ABC transporter (periplasm), EC 3.6.3.4
   ATP [cytosol] + Cu2+ [cytosol] + H2O [cytosol] => ADP [cytosol] + H+ [cytosol] + Phosphate [cytosol] + Cu2+ [periplasm]
   Genes: WP_013703210.1 or WP_013704967.1

25. Copper transport in via permease (no H+)
   Cu2+ [periplasm] => Cu2+ [cytosol]
   Genes: WP_013704193.1

26. Potassium transport in via proton symport (periplasm)
   H+ [periplasm] + Potassium [periplasm] => H+ [cytosol] + Potassium [cytosol]
   Genes: WP_013703198.1

27. Potassium transport out via proton antiport (periplasm)
   Potassium [cytosol] + H+ [periplasm] => H+ [cytosol] + Potassium [periplasm]
   Genes: WP_013704133.1

28. Manganese (Mn+2) transport out via proton antiport (periplasm)
   Mn2+ [cytosol] + H+ [periplasm] => H+ [cytosol] + Mn2+ [periplasm]
   Genes: WP_083804421.1

29. Manganese transport in via permease (no H+)
   Mn2+ [periplasm] => Mn2+ [cytosol]
   Genes: WP_013704193.1

30. Nickle (Ni+2) ABC transporter (periplasm), EC 3.6.3.24
   ATP [cytosol] + H2O [cytosol] + Nickel [cytosol] => ADP [cytosol] + H+ [cytosol] + Phosphate [cytosol] + Nickel [periplasm]
   Genes: WP_013703210.1

31. Nickel (+2) transport in via permease (no H+)
   Nickel [periplasm] => Nickel [cytosol]

32. Nickle (Ni+2) transport out via proton antiport (periplasm)
   Nickel [cytosol] + H+ [periplasm] => H+ [cytosol] + Nickel [periplasm]
   Genes: WP_083804421.1

33. Zinc (Zn+2) ABC transporter, efflux (periplasm), EC 3.6.3.5
   ATP [cytosol] + H2O [cytosol] + Zinc [cytosol] => ADP [cytosol] + H+ [cytosol] + Phosphate [cytosol] + Zinc [periplasm]
   Genes: WP_013703210.1

34. Zinc transport in via permease (no H+)
   Zinc [periplasm] => Zinc [cytosol]
   Genes: WP_013704193.1

35. Zinc (Zn+2) transport out via proton antiport (periplasm)
   Zinc [cytosol] + H+ [periplasm] => H+ [cytosol] + Zinc [periplasm]
   Genes: WP_083804421.1

36. Zinc (Zn+2) transport via ABC system (periplasm), EC 3.6.3.5
   ATP [cytosol] + H2O [cytosol] + Zinc [periplasm] => ADP [cytosol] + H+ [cytosol] + Phosphate [cytosol] + Zinc [cytosol]
   Genes: WP_013703592.1 and WP_013704175.1 and WP_013704176.1